Pathway: Valine, leucine and isoleucine biosynthesis - Caldimicrobium thiodismutans
KEGG pathway cthi00290
Organism: Caldimicrobium thiodismutans (Prokaryotes > Bacteria > Thermodesulfobacteriota > Caldimicrobium)
Derived from the reference map by orthology, which does not show that the pathway is active here.
Class: Metabolism > Amino acid metabolism

## Valine/isoleucine biosynthesis, pyruvate => valine / 2-oxobutanoate => isoleucine (module M00019, complete in this genome)
1) Pyruvate => (S)-2-Acetolactate. (S)-2-Acetolactate + CO2 <=> 2 Pyruvate (R00226, EC 2.2.1.6). Catalysed by acetolactate synthase I/II/III large subunit: THC_0456; acetolactate synthase I/III small subunit: THC_0455.
2) (S)-2-Acetolactate <=> 3-Hydroxy-3-methyl-2-oxobutanoic acid (R05071, EC 1.1.1.86). Catalysed by ketol-acid reductoisomerase: THC_1243.
3) 3-Hydroxy-3-methyl-2-oxobutanoic acid <=> (R)-2,3-Dihydroxy-3-methylbutanoate. (R)-2,3-Dihydroxy-3-methylbutanoate + NADP+ <=> 3-Hydroxy-3-methyl-2-oxobutanoic acid + NADPH + H+ (R04440, EC 1.1.1.86). Catalysed by ketol-acid reductoisomerase: THC_1243.
- Alternative to steps 2-3: (S)-2-Acetolactate => (R)-2,3-Dihydroxy-3-methylbutanoate. (R)-2,3-Dihydroxy-3-methylbutanoate + NADP+ <=> (S)-2-Acetolactate + NADPH + H+ (R04439, EC 1.1.1.86). Catalysed by ketol-acid reductoisomerase: THC_1243.
4) (R)-2,3-Dihydroxy-3-methylbutanoate => 3-Methyl-2-oxobutanoic acid. (R)-2,3-Dihydroxy-3-methylbutanoate <=> 3-Methyl-2-oxobutanoic acid + H2O (R04441, EC 4.2.1.9). Catalysed by dihydroxy-acid dehydratase: THC_0186.
5) 3-Methyl-2-oxobutanoic acid => L-Valine. L-Valine + 2-Oxoglutarate <=> 3-Methyl-2-oxobutanoic acid + L-Glutamate (R01214, EC 2.6.1.42). Catalysed by branched-chain amino acid aminotransferase: THC_0839.
6) New starting compound: 2-Oxobutanoate => (S)-2-Aceto-2-hydroxybutanoate. Pyruvate + 2-Oxobutanoate <=> (S)-2-Aceto-2-hydroxybutanoate + CO2 (R08648, EC 2.2.1.6). Catalysed by acetolactate synthase I/II/III large subunit: THC_0456; acetolactate synthase I/III small subunit: THC_0455.
7) (S)-2-Aceto-2-hydroxybutanoate <=> (R)-3-Hydroxy-3-methyl-2-oxopentanoate (R05069, EC 1.1.1.86). Catalysed by ketol-acid reductoisomerase: THC_1243.
8) (R)-3-Hydroxy-3-methyl-2-oxopentanoate <=> (R)-2,3-Dihydroxy-3-methylpentanoate. (R)-2,3-Dihydroxy-3-methylpentanoate + NADP+ <=> (R)-3-Hydroxy-3-methyl-2-oxopentanoate + NADPH + H+ (R05068, EC 1.1.1.86). Catalysed by ketol-acid reductoisomerase: THC_1243.
9) (R)-2,3-Dihydroxy-3-methylpentanoate => (S)-3-Methyl-2-oxopentanoic acid. (R)-2,3-Dihydroxy-3-methylpentanoate <=> (S)-3-Methyl-2-oxopentanoic acid + H2O (R05070, EC 4.2.1.9). Catalysed by dihydroxy-acid dehydratase: THC_0186.
10) (S)-3-Methyl-2-oxopentanoic acid => L-Isoleucine. L-Isoleucine + 2-Oxoglutarate <=> (S)-3-Methyl-2-oxopentanoic acid + L-Glutamate (R02199, EC 2.6.1.42). Catalysed by branched-chain amino acid aminotransferase: THC_0839.

## Leucine biosynthesis, 2-oxoisovalerate => 2-oxoisocaproate (module M00432, complete in this genome)
1) 3-Methyl-2-oxobutanoic acid + Acetyl-CoA => alpha-Isopropylmalate. alpha-Isopropylmalate + CoA <=> Acetyl-CoA + 3-Methyl-2-oxobutanoic acid + H2O (R01213, EC 2.3.3.13). Catalysed by 2-isopropylmalate synthase: THC_0773, THC_1592.
2) alpha-Isopropylmalate <=> (2R,3S)-3-Isopropylmalate. alpha-Isopropylmalate <=> 2-Isopropylmaleate + H2O (R03968, EC 4.2.1.33). Catalysed by 3-isopropylmalate/(R)-2-methylmalate dehydratase large subunit: THC_0566; 3-isopropylmalate/(R)-2-methylmalate dehydratase small subunit: THC_0563. Then: (2R,3S)-3-Isopropylmalate <=> 2-Isopropylmaleate + H2O (R04001, EC 4.2.1.33). Catalysed by 3-isopropylmalate/(R)-2-methylmalate dehydratase large subunit: THC_0566; 3-isopropylmalate/(R)-2-methylmalate dehydratase small subunit: THC_0563.
3) (2R,3S)-3-Isopropylmalate => 4-Methyl-2-oxopentanoate. (2R,3S)-3-Isopropylmalate + NAD+ <=> (2S)-2-Isopropyl-3-oxosuccinate + NADH + H+ (R04426, EC 1.1.1.85). Catalysed by 3-isopropylmalate dehydrogenase: THC_1605. Then: 4-Methyl-2-oxopentanoate + CO2 <=> (2S)-2-Isopropyl-3-oxosuccinate (R01652). Non-enzymatic.

## Isoleucine biosynthesis, pyruvate => 2-oxobutanoate (module M00535, partly present)
1) Pyruvate => (R)-2-Methylmalate. Reaction R07399. No gene is listed for this step.
2) (R)-2-Methylmalate => 2-Methylmaleate. (R)-2-Methylmalate <=> 2-Methylmaleate + H2O (R03896, EC 4.2.1.35). Catalysed by 3-isopropylmalate/(R)-2-methylmalate dehydratase large subunit: THC_0566; 3-isopropylmalate/(R)-2-methylmalate dehydratase small subunit: THC_0563.
3) 2-Methylmaleate => D-erythro-3-Methylmalate. 2-Methylmaleate + H2O <=> D-erythro-3-Methylmalate (R03898, EC 4.2.1.35). Catalysed by 3-isopropylmalate/(R)-2-methylmalate dehydratase large subunit: THC_0566; 3-isopropylmalate/(R)-2-methylmalate dehydratase small subunit: THC_0563.
4) D-erythro-3-Methylmalate => 2-Oxobutanoate. 2-Oxobutanoate + CO2 + NADH + H+ <=> D-erythro-3-Methylmalate + NAD+ (R00994, EC 1.1.1.85). Catalysed by 3-isopropylmalate dehydrogenase: THC_1605.

## Further reactions
- 3-Methyl-2-oxobutanoic acid <=> L-Valine. L-Valine + Pyruvate <=> 3-Methyl-2-oxobutanoic acid + L-Alanine (R01215, EC 2.6.1.66). Catalysed by alanine-synthesizing transaminase: THC_0626.
- L-Leucine <=> 4-Methyl-2-oxopentanoate. L-Leucine + 2-Oxoglutarate <=> 4-Methyl-2-oxopentanoate + L-Glutamate (R01090, EC 2.6.1.42). Catalysed by branched-chain amino acid aminotransferase: THC_0839.

## Modules complete in this genome
- Valine/isoleucine biosynthesis, pyruvate => valine / 2-oxobutanoate => isoleucine (M00019)
- Leucine biosynthesis, 2-oxoisovalerate => 2-oxoisocaproate (M00432)
